Organism: Actinidia chinensis
Source: MapMan bin assignment (PLAZA 5.0)

Genes assigned to this bin (19):
Actinidia02579, Actinidia05386, Actinidia06193, Actinidia07953, Actinidia11579, Actinidia15459, Actinidia16338, Actinidia17443, Actinidia17991, Actinidia20578, Actinidia22704, Actinidia22975, Actinidia23990, Actinidia24800, Actinidia27349, Actinidia29094, Actinidia36585, Actinidia37770, Actinidia38560

MapMan bin: Protein modification > phosphorylation > CAMK protein kinase superfamily > protein kinase (CDPK)
Identifier: 18.4.5.4
Parent bin: Protein modification > phosphorylation > CAMK protein kinase superfamily
